Terpenoid backbone biosynthesis - Streptococcus parauberis
KEGG pathway stk00900
Organism: Streptococcus parauberis (Prokaryotes > Bacteria > Bacilli > Streptococcus)
The steps and any description are KEGG's general ones. This genome's genes are matched to them by orthology.
Class: Metabolism > Metabolism of terpenoids and polyketides

Terpenoids, also known as isoprenoids, are a large class of natural products consisting of isoprene (C5) units. There are two biosynthetic pathways, the mevalonate pathway and the non-mevalonate pathway or the MEP/DOXP pathway, for the terpenoid building blocks: isopentenyl diphosphate (IPP) and dimethylallyl diphosphate (DMAPP). The action of prenyltransferases then generates higher-order building blocks: geranyl diphosphate (GPP), farsenyl diphosphate (FPP), and geranylgeranyl diphosphate (GGPP), which are the precursors of monoterpenoids (C10), sesquiterpenoids (C15), and diterpenoids (C20), respectively. Condensation of these building blocks gives rise to the precursors of sterols (C30) and carotenoids (C40). The MEP/DOXP pathway is absent in higher animals and fungi, but in green plants the MEP/DOXP and mevalonate pathways co-exist in separate cellular compartments. The MEP/DOXP pathway, operating in the plastids, is responsible for the formation of essential oil monoterpenes and linalyl acetate, some sesquiterpenes, diterpenes, and carotenoids and phytol. The mevalonate pathway, operating in the cytosol, gives rise to triterpenes, sterols, and most sesquiterpenes.

C10-C20 isoprenoid biosynthesis, bacteria (module M00364, complete in this genome):
1) Dimethylallyl diphosphate + Isopentenyl diphosphate => Geranyl diphosphate. Dimethylallyl diphosphate + Isopentenyl diphosphate <=> Diphosphate + Geranyl diphosphate (R01658, EC 2.5.1.1). Catalysed by geranylgeranyl diphosphate synthase, type II: fps (STP_1106).
2) Geranyl diphosphate + Isopentenyl diphosphate => trans,trans-Farnesyl diphosphate. Geranyl diphosphate + Isopentenyl diphosphate <=> Diphosphate + trans,trans-Farnesyl diphosphate (R02003, EC 2.5.1.10). Catalysed by geranylgeranyl diphosphate synthase, type II: fps.
3) trans,trans-Farnesyl diphosphate + Isopentenyl diphosphate => Geranylgeranyl diphosphate. trans,trans-Farnesyl diphosphate + Isopentenyl diphosphate <=> Diphosphate + Geranylgeranyl diphosphate (R02061, EC 2.5.1.29). Catalysed by geranylgeranyl diphosphate synthase, type II: fps.

C5 isoprenoid biosynthesis, mevalonate pathway (module M00095, partly present):
1) Acetyl-CoA <=> Acetoacetyl-CoA. 2 Acetyl-CoA <=> CoA + Acetoacetyl-CoA (R00238, EC 2.3.1.9). Catalysed by acetyl-CoA C-acetyltransferase: STP_0469, thlA (STP_1829).
2) Acetoacetyl-CoA + Acetyl-CoA => (S)-3-Hydroxy-3-methylglutaryl-CoA. (S)-3-Hydroxy-3-methylglutaryl-CoA + CoA <=> Acetyl-CoA + H2O + Acetoacetyl-CoA (R01978, EC 2.3.3.10). Catalysed by hydroxymethylglutaryl-CoA synthase: mvaS (STP_0605).
3) (S)-3-Hydroxy-3-methylglutaryl-CoA => (R)-Mevalonate. Reaction R02082. No gene is listed for this step.
4) (R)-Mevalonate => (R)-5-Phosphomevalonate. ATP + (R)-Mevalonate <=> ADP + (R)-5-Phosphomevalonate (R02245, EC 2.7.1.36). Catalysed by mevalonate kinase: mvaK (STP_0600).
5) (R)-5-Phosphomevalonate => (R)-5-Diphosphomevalonate. ATP + (R)-5-Phosphomevalonate <=> ADP + (R)-5-Diphosphomevalonate (R03245, EC 2.7.4.2). Catalysed by phosphomevalonate kinase: mvaK2 (STP_0602).
6) (R)-5-Diphosphomevalonate => Isopentenyl diphosphate. ATP + (R)-5-Diphosphomevalonate <=> ADP + Orthophosphate + Isopentenyl diphosphate + CO2 (R01121, EC 4.1.1.33). Catalysed by diphosphomevalonate decarboxylase: mvaD (STP_0601).
7) Isopentenyl diphosphate <=> Dimethylallyl diphosphate (R01123, EC 5.3.3.2). Catalysed by isopentenyl-diphosphate Delta-isomerase: fni (STP_0603).

Further reactions:
* (S)-3-Hydroxy-3-methylglutaryl-CoA <=> (R)-Mevalonate. (R)-Mevalonate + CoA + 2 NAD+ <=> (S)-3-Hydroxy-3-methylglutaryl-CoA + 2 NADH + 2 H+ (R02081, EC 1.1.1.88). Catalysed by hydroxymethylglutaryl-CoA reductase: mvaA (STP_0604).
* 4-(Cytidine 5'-diphospho)-2-C-methyl-D-erythritol => 2-Phospho-4-(cytidine 5'-diphospho)-2-C-methyl-D-erythritol. 4-(Cytidine 5'-diphospho)-2-C-methyl-D-erythritol + ATP <=> 2-Phospho-4-(cytidine 5'-diphospho)-2-C-methyl-D-erythritol + ADP (R05634, EC 2.7.1.148). Catalysed by 4-diphosphocytidyl-2-C-methyl-D-erythritol kinase: ipk (STP_1621).
* trans,trans-Farnesyl diphosphate => di-trans,poly-cis-Undecaprenyl diphosphate. trans,trans-Farnesyl diphosphate + 8 Isopentenyl diphosphate <=> di-trans,poly-cis-Undecaprenyl diphosphate + 8 Diphosphate (R06447, EC 2.5.1.31). Catalysed by undecaprenyl diphosphate synthase: uppS (STP_1485).

Modules complete in this genome:
* C10-C20 isoprenoid biosynthesis, bacteria (M00364)
